Pathway: Chlorocyclohexane and chlorobenzene degradation - Microvirga lotononidis
KEGG pathway mld00361
Organism: Microvirga lotononidis (Prokaryotes > Bacteria > Alphaproteobacteria > Microvirga)
Projected from a reference pathway through KEGG orthologs, so not all of it need apply to this organism.
Class: Metabolism > Xenobiotics biodegradation and metabolism

Reactions:
* 2,5-Dichloro-carboxymethylenebut-2-en-4-olide => 2,5-Dichloro-4-oxohex-2-enedioate. 2,5-Dichloro-carboxymethylenebut-2-en-4-olide + H2O <=> 2,5-Dichloro-4-oxohex-2-enedioate (R06835, EC 3.1.1.45). Catalysed by carboxymethylenebutenolidase: U0023_21140, U0023_06440, U0023_08895.
* Chloroacetic acid => Glycolate. Chloroacetic acid + H2O <=> Glycolate + Hydrochloric acid (R05287, EC 3.8.1.2, 3.8.1.3). Catalysed by 2-haloacid dehalogenase: U0023_15815, U0023_04810; haloacetate dehalogenase: U0023_02830, U0023_03765.
* cis-2-Chloro-4-carboxymethylenebut-2-en-1,4-olide => 2-Chloromaleylacetate. cis-2-Chloro-4-carboxymethylenebut-2-en-1,4-olide + H2O <=> 2-Chloromaleylacetate (R05511, EC 3.1.1.45). Catalysed by carboxymethylenebutenolidase: U0023_21140, U0023_06440, U0023_08895.
* trans-4-Carboxymethylenebut-2-en-4-olide => 2-Maleylacetate. trans-4-Carboxymethylenebut-2-en-4-olide + H2O <=> 2-Maleylacetate (R06838, EC 3.1.1.45). Catalysed by carboxymethylenebutenolidase: U0023_21140, U0023_06440, U0023_08895.
* cis-4-Carboxymethylenebut-2-en-4-olide => 2-Maleylacetate. cis-4-Carboxymethylenebut-2-en-4-olide + H2O <=> 2-Maleylacetate (R03893, EC 3.1.1.45). Catalysed by carboxymethylenebutenolidase: U0023_21140, U0023_06440, U0023_08895.
* Protoanemonin => cis-Acetylacrylate. Protoanemonin + H2O <=> cis-Acetylacrylate (R05510, EC 3.1.1.45). Catalysed by carboxymethylenebutenolidase: U0023_21140, U0023_06440, U0023_08895.
* 4-Chlorocatechol => 5-Chloro-2-hydroxymuconic semialdehyde. 4-Chlorocatechol + Oxygen <=> 5-Chloro-2-hydroxymuconic semialdehyde (R05406, EC 1.13.11.2). Catalysed by catechol 2,3-dioxygenase: U0023_12535.
* 2,3,5-Trichlorodienelactone => 2,3,5-Trichloromaleylacetate. 2,3,5-Trichlorodienelactone + H2O <=> 2,3,5-Trichloromaleylacetate (R09136, EC 3.1.1.45). Catalysed by carboxymethylenebutenolidase: U0023_21140, U0023_06440, U0023_08895.
